Pentose phosphate pathway in Exophiala aquamarina CBS 119918

Class: Carbohydrate degradation. Proteins placed by automatic annotation (unreviewed entries).

Sub-pathway: D-ribose 5-phosphate from D-ribulose 5-phosphate (non-oxidative stage)
Step 1 of 1: ribose-5-phosphate isomerase (EC 5.3.1.6). Genes: A1O9_12282 (A0A072NW56)
  aldehydo-D-ribose 5-phosphate = D-ribulose 5-phosphate [RHEA:14657]

Sub-pathway: D-glyceraldehyde 3-phosphate and beta-D-fructose 6-phosphate from D-ribose 5-phosphate and D-xylulose 5-phosphate (non-oxidative stage)
Step 2 of 3: transaldolase (EC 2.2.1.2). Genes: A1O9_02872 (A0A072PNL2)
  D-sedoheptulose 7-phosphate + D-glyceraldehyde 3-phosphate = D-erythrose 4-phosphate + beta-D-fructose 6-phosphate [RHEA:17053]

Sub-pathway: D-ribulose 5-phosphate from D-glucose 6-phosphate (oxidative stage)
Step 1 of 3: glucose-6-phosphate dehydrogenase (NADP(+)) (EC 1.1.1.49); glucose-6-phosphate dehydrogenase [NAD(P)(+)] (EC 1.1.1.363). Genes: A1O9_04695 (A0A072PJE5)
  D-glucose 6-phosphate + NADP(+) = 6-phospho-D-glucono-1,5-lactone + NADPH + H(+) [RHEA:15841]
Step 2 of 3: 6-phosphogluconolactonase (EC 3.1.1.31). Genes: A1O9_01793 (A0A072Q7D2)
  6-phospho-D-glucono-1,5-lactone + H2O = 6-phospho-D-gluconate + H(+) [RHEA:12556]
Step 3 of 3: phosphogluconate dehydrogenase (NADP(+)-dependent, decarboxylating) (EC 1.1.1.44). Genes: A1O9_05076 (A0A072PK27), A1O9_04420 (A0A072PVH1)
  6-phospho-D-gluconate + NADP(+) = D-ribulose 5-phosphate + CO2 + NADPH [RHEA:10116]

Sub-pathway: D-xylulose 5-phosphate from D-ribulose 5-phosphate (non-oxidative stage)
Step 1 of 1: ribulose-phosphate 3-epimerase (EC 5.1.3.1). Genes: A1O9_05598 (A0A072PQ95)
  D-ribulose 5-phosphate = D-xylulose 5-phosphate [RHEA:13677]
